Proline biosynthesis in Geodermatophilus obscurus DSM 43160

Genome GCF_000025345.1 (Actinomycetota); 4 of 4 orthologous groups present.

- ProB, Glutamate 5-kinase (COG0263; EC 2.7.2.11): GOBS_RS07855 (WP_012947750.1, 373 aa)
  L-glutamate + ATP = L-glutamyl 5-phosphate + ADP
- ProA, Gamma-glutamyl phosphate reductase (COG0014; EC 1.2.1.41): GOBS_RS07915 (WP_012947762.1, 417 aa)
  L-glutamate 5-semialdehyde + phosphate + NADP(+) = L-glutamyl 5-phosphate + NADPH + H(+)
- ProC, Pyrroline-5-carboxylate reductase (COG0345; EC 1.5.1.2): GOBS_RS22480 (WP_012950563.1, 276 aa)
  (1) L-proline + NAD(+) = (S)-1-pyrroline-5-carboxylate + NADH + 2 H(+). (2) L-proline + NADP(+) = (S)-1-pyrroline-5-carboxylate + NADPH + 2 H(+)
- OCDMu, Ornithine cyclodeaminase (COG2423; EC 4.3.1.12): GOBS_RS11325 (WP_012948430.1, 296 aa), GOBS_RS15025 (WP_012949115.1, 344 aa)
  L-ornithine = L-proline + NH4(+)
